Organism: Pectobacterium parmentieri. Proteins placed by automatic annotation (unreviewed entries).

Other members. Genes: efp (W5S_4099, A0A0H3I863)

Pathway: polypeptide chain elongation (protein biosynthesis) in Pectobacterium parmentieri.
